Pathway: Toxoplasmosis - Microcebus murinus (gray mouse lemur)
KEGG pathway mmur05145
Organism: Microcebus murinus (gray mouse lemur) (Eukaryotes > Animals > Mammals > Primates)
The steps and any description are KEGG's general ones. This genome's genes are matched to them by orthology.
Class: Human Diseases > Infectious disease: parasitic

Interactions and regulation (reference wiring, genes placed by orthology):
Key: -> activation, -| inhibition, => induced expression, =| repressed expression, --- binding, -+- dissociation, ..> indirect effect, -/- lost interaction, ... state change.
IFNG --- IFNGR1/IFNGR2
IFNGR1/IFNGR2 --- JAK1/JAK2
JAK1/JAK2 -> STAT1 (phosphorylation)
STAT1 -> CIITA
STAT1 => 105870428 [IRGM]; NOS2
CIITA => 105869751 [MHC2] group (105869751 [MHC2], 105869752 [MHC2], 105869753 [MHC2], 105872012 [MHC2], 105876782 [MHC2], 105876793 [MHC2], 105886004 [MHC2], 105886005 [MHC2], 105886009 [MHC2], 105886010 [MHC2], 105886015 [MHC2], 105886026 [MHC2], 105886027 [MHC2])
LY96 --- TLR4
TLR4 -> MYD88
MYD88 -> IRAK1/IRAK4
IRAK1/IRAK4 -> TRAF6
TRAF6 -> the complex of TAB1/TAB2 + MAP3K7
SOCS1 -| JAK1/JAK2 (binding/association)
LAMC1 group (LAMC1, LAMB1, LAMA2, LAMA1, LAMA3, LAMA5, LAMA4, LAMB2, LAMB3, LAMB4, LAMC2, LAMC3, 105865706 [LAMC3]) --- ITGA6/ITGB1
HSPA6 group (HSPA6, HSPA8, 105854849 [HSPA1_6_8], 105858167 [HSPA1_6_8], 105858168 [HSPA1_6_8]) --- TLR2
TLR2 -> MYD88
MAP3K7 -> MAP2K3/MAP2K6; CHUK group (CHUK, IKBKB, IKBKG, 105867131 [IKBKA]) (phosphorylation)
MAP3K7 -> MAPK8/MAPK10/MAPK9; MAPK6/MAPK3/MAPK1 (phosphorylation, indirect effect)
MAP2K3/MAP2K6 -> MAPK13 group (MAPK13, MAPK14, MAPK11, MAPK12) (phosphorylation)
CHUK group phosphorylates NFKBIA/NFKBIB
NFKBIA/NFKBIB -+- NFKB1/RELA
NFKB1/RELA => NOS2; IL12A/IL12B; TNF; BCL2 group (BCL2, BCL2L1, 105867140 [BCL2L1], 105870495 [BCL2L1]); BIRC2 group (BIRC2, BIRC3, XIAP, BIRC7)
BIRC2 group -| CASP9; CASP3/105880624 [CASP3]
CASP9 -> CASP3/105880624 [CASP3]
TNF --- TNFRSF1A
TNFRSF1A -> CASP8 (indirect effect)
CASP8 -> CASP3/105880624 [CASP3]
CD40LG --- CD40
CD40 => IL12A/IL12B (indirect effect)
GNAI3 group (GNAI3, GNAI2, GNAI1, GNAO1) -> PIK3CG/PIK3R5/PIK3R6 (indirect effect)
PIK3CG/PIK3R5/PIK3R6 -> PDPK1 via Phosphatidylinositol-3,4,5-trisphosphate
PDPK1 -> AKT1/AKT3/AKT2 (phosphorylation)
AKT1/AKT3/AKT2 -| BAD (phosphorylation)
CYCS/105876468 [CYC]/105883029 [CYC] -> CASP9
GNAI3 group => IL12A/IL12B (indirect effect)
105860128 [ALOX5] is linked to Lipoxin A4 (relation type not given)
IL10 --- IL10RA/IL10RB
IL10RA/IL10RB --- JAK1/TYK2
JAK1/TYK2 -> STAT3 (phosphorylation)
STAT3 =| IL12A/IL12B (indirect effect)

Genes:
105860128: arachidonate 5-lipoxygenase isoform X1 [K00461; EC 1.13.11.34]
BAD (105878474): bcl2-associated agonist of cell death [K02158]
BCL2 (105876728): apoptosis regulator Bcl-2 [K02161]
105880624: caspase 3 [K02187; EC 3.4.22.56]
CASP3 (105882502): caspase-3 isoform X2 [K02187; EC 3.4.22.56]
NFKB1 (105874819): nuclear factor NF-kappa-B p105 subunit isoform X1 [K02580]
NFKBIB (105876808): NF-kappa-B inhibitor beta [K02581]
TNF (105858137): tumor necrosis factor isoform X1 [K03156]
TNFRSF1A (105869061): tumor necrosis factor receptor superfamily member 1A [K03158]
CD40 (105859308): tumor necrosis factor receptor superfamily member 5 isoform X1 [K03160]
CD40LG (105866775): CD40 ligand [K03161]
TRAF6 (105856828): TNF receptor-associated factor 6 isoform X1 [K03175; EC 2.3.2.27]
105854849: LOW QUALITY PROTEIN: heat shock cognate 71 kDa protein-like [K03283]
105858167: heat shock 70 kDa protein 1 [K03283]
105858168: heat shock 70 kDa protein 1-like [K03283]
HSPA6 (105873559): heat shock 70 kDa protein 6 [K03283]
HSPA8 (105885170): heat shock cognate 71 kDa protein [K03283]
MAPK6 (105870697): mitogen-activated protein kinase 1/3 [K04371; EC 2.7.11.24]
MAPK3 (105871124): mitogen-activated protein kinase 3 [K04371; EC 2.7.11.24]
MAPK1 (105877796): mitogen-activated protein kinase 1 [K04371; EC 2.7.11.24]
CASP8 (105856959): caspase-8 [K04398; EC 3.4.22.61]
CASP9 (105870442): caspase-9 [K04399; EC 3.4.22.62]
TAB1 (105858508): TGF-beta-activated kinase 1 and MAP3K7-binding protein 1 [K04403]
TAB2 (105868645): TGF-beta-activated kinase 1 and MAP3K7-binding protein 2 [K04404]
MAP3K7 (105863624): mitogen-activated protein kinase kinase kinase 7 isoform X1 [K04427; EC 2.7.11.25]
MAP2K3 (105856318): dual specificity mitogen-activated protein kinase kinase 3 [K04432; EC 2.7.12.2]
MAP2K6 (105861678): dual specificity mitogen-activated protein kinase kinase 6 isoform X1 [K04433; EC 2.7.12.2]
MAPK8 (105860097): mitogen-activated protein kinase 8 isoform X1 [K04440; EC 2.7.11.24]
MAPK10 (105864291): mitogen-activated protein kinase 8/9/10 (c-Jun N-terminal kinase) [K04440; EC 2.7.11.24]
MAPK9 (105865754): mitogen-activated protein kinase 9 isoform X1 [K04440; EC 2.7.11.24]
MAPK10 (105874790): mitogen-activated protein kinase 10 isoform X1 [K04440; EC 2.7.11.24]
MAPK13 (105861389): mitogen-activated protein kinase 13 [K04441; EC 2.7.11.24]
MAPK14 (105861390): mitogen-activated protein kinase 14 isoform X1 [K04441; EC 2.7.11.24]
MAPK11 (105885016): mitogen-activated protein kinase 11 isoform X1 [K04441; EC 2.7.11.24]
MAPK12 (105885017): mitogen-activated protein kinase 12 [K04441; EC 2.7.11.24]
JAK2 (105856276): tyrosine-protein kinase JAK2 isoform X1 [K04447; EC 2.7.10.2]
AKT1 (105861093): RAC-alpha serine/threonine-protein kinase isoform X1 [K04456; EC 2.7.11.1]
AKT3 (105863738): RAC-gamma serine/threonine-protein kinase isoform X1 [K04456; EC 2.7.11.1]
AKT2 (105876768): RAC-beta serine/threonine-protein kinase isoform X1 [K04456; EC 2.7.11.1]
105867131: inhibitor of nuclear factor kappa-B kinase subunit alpha [K04467; EC 2.7.11.10]
CHUK (105873508): LOW QUALITY PROTEIN: inhibitor of nuclear factor kappa-B kinase subunit alpha [K04467; EC 2.7.11.10]
GNAO1 (105866545): guanine nucleotide-binding protein G(o) subunit alpha isoform X1 [K04534]
BCL2L1 (105865947): bcl-2-like protein 1 [K04570]
105867140: bcl-2-like protein 1 [K04570]
105870495: bcl-2-like protein 1 [K04570]
GNAI3 (105864008): guanine nucleotide-binding protein G(k) subunit alpha [K04630]
GNAI2 (105874990): guanine nucleotide-binding protein G(i) subunit alpha-2 [K04630]
GNAI1 (105879338): guanine nucleotide-binding protein G(i) subunit alpha-1 [K04630]
IFNG (105880942): interferon gamma [K04687]
STAT3 (105859419): signal transducer and activator of transcription 3 isoform X1 [K04692]
SOCS1 (105882429): suppressor of cytokine signaling 1 [K04694]
XIAP (105860713): E3 ubiquitin-protein ligase XIAP isoform X1 [K04725; EC 2.3.2.27]
MYD88 (105866806): myeloid differentiation primary response protein MyD88 [K04729]
IRAK1 (105867330): interleukin-1 receptor-associated kinase 1 isoform X1 [K04730; EC 2.7.11.1]
IRAK4 (105861650): interleukin-1 receptor-associated kinase 4 isoform X1 [K04733; EC 2.7.11.1]
NFKBIA (105855502): NF-kappa-B inhibitor alpha [K04734]
RELA (105878531): transcription factor p65 isoform X1 [K04735]
IFNGR1 (105860595): LOW QUALITY PROTEIN: interferon gamma receptor 1 [K05132]
IFNGR2 (105861514): interferon gamma receptor 2 isoform X1 [K05133]
IL10RA (105876063): interleukin-10 receptor subunit alpha [K05134]
IL10RB (109729198): interleukin-10 receptor subunit beta isoform X1 [K05135]
LY96 (105854793): lymphocyte antigen 96 isoform X1 [K05400]
IL12A (105881187): interleukin-12 subunit alpha isoform X1 [K05406]
IL12B (105871571): interleukin-12 subunit beta [K05425]
IL10 (105869019): interleukin-10 [K05443]
LAMC1 (105855091): laminin subunit gamma-1 [K05635]
LAMB1 (105860914): laminin subunit beta-1 isoform X1 [K05636]
LAMA2 (105855533): laminin subunit alpha-2 isoform X1 [K05637]
LAMA1 (105860998): laminin subunit alpha-1 [K05637]
ITGB1 (105857729): integrin beta-1 [K05719]
LAMA3 (105860973): laminin subunit alpha-3 isoform X6 [K06240]
LAMA5 (105875715): laminin subunit alpha-5 isoform X1 [K06240]
LAMA4 (105864934): laminin subunit alpha-4 isoform X1 [K06241]
LAMB2 (105874951): laminin subunit beta-2 [K06243]
LAMB3 (105880564): laminin subunit beta-3 [K06244]
LAMB4 (105860899): laminin subunit beta-4 isoform X1 [K06245]
LAMC2 (105855571): laminin subunit gamma-2 [K06246]
LAMC3 (105862797): laminin, gamma 3 [K06247]
105865706: laminin, gamma 3 [K06247]
PDPK1 (105859676): 3-phosphoinositide-dependent protein kinase 1 isoform X1 [K06276; EC 2.7.11.1]
ITGA6 (105880728): integrin alpha-6 isoform X1 [K06485]
105869751: MHC class II antigen [K06752]
105869752: MHC class II antigen [K06752]
105869753: MHC class II antigen [K06752]
105872012: MHC class II antigen [K06752]
105876782: MHC class II antigen [K06752]
105876793: MHC class II antigen [K06752]
105886004: MHC class II antigen [K06752]
105886005: MHC class II antigen [K06752]
105886009: MHC class II antigen [K06752]
105886010: MHC class II antigen [K06752]
105886015: MHC class II antigen [K06752]
105886026: MHC class II antigen [K06752]
105886027: MHC class II antigen [K06752]
IKBKB (105878144): inhibitor of nuclear factor kappa-B kinase subunit beta isoform X1 [K07209; EC 2.7.11.10]
IKBKG (105867816): NF-kappa-B essential modulator isoform X1 [K07210]
CIITA (105882481): MHC class II transactivator [K08060; EC 2.7.11.1]
CYCS (105875906): cytochrome c [K08738]
105876468: cytochrome c [K08738]
105883029: cytochrome c [K08738]
PPIF (105870127): peptidyl-prolyl cis-trans isomerase F, mitochondrial [K09565; EC 5.2.1.8]
TLR2 (105881794): toll-like receptor 2 [K10159]
TLR4 (105873668): toll-like receptor 4 isoform X1 [K10160]
JAK1 (105872820): tyrosine-protein kinase JAK1 [K11217; EC 2.7.10.2]
TYK2 (105885592): non-receptor tyrosine-protein kinase TYK2 isoform X1 [K11219; EC 2.7.10.2]
STAT1 (105877906): signal transducer and activator of transcription 1-alpha/beta [K11220]
LDLR (105885441): LOW QUALITY PROTEIN: low-density lipoprotein receptor [K12473]
NOS2 (105857991): nitric oxide synthase, inducible isoform X1 [K13241; EC 1.14.13.39]
TGFB1 (105869115): transforming growth factor beta-1 isoform X1 [K13375]
TGFB2 (105868760): transforming growth factor beta-2 isoform X1 [K13376]
TGFB3 (105858956): transforming growth factor beta-3 isoform X1 [K13377]
105870428: immunity-related GTPase family M protein 1 isoform X2 [K14139; EC 3.6.5.-]
BIRC2 (105874569): baculoviral IAP repeat-containing protein 2 isoform X1 [K16060]
BIRC3 (105874570): baculoviral IAP repeat-containing protein 3 [K16060]
BIRC7 (105875734): baculoviral IAP repeat-containing protein 7 isoform X1 [K16061]
PIK3CG (105861083): phosphatidylinositol 4,5-bisphosphate 3-kinase catalytic subunit gamma isoform isoform X1 [K21289; EC 2.7.1.153]
PIK3R5 (105876974): phosphoinositide 3-kinase regulatory subunit 5 [K21290]
PIK3R6 (105876981): phosphoinositide 3-kinase regulatory subunit 6 isoform X1 [K21290]
